glycerophosphodiester degradation

Organism: Rosa chinensis
Source: RchinensisCyc enzyme list, placed on PMN pathways by enzyme name (computationally predicted pathway/genome database)

Reactions in order:
1. an sn-glycerol 3-phosphate + H2O => an alcohol + sn-glycerol 3-phosphate + H+ (EC 3.1.4.46; GLYCPDIESTER-RXN)
   enzyme: glycerophosphoryl diester phosphodiesterase, encoded by RcHm_v2.0_Chr2g0176161, RcHm_v2.0_Chr5g0056171, RcHm_v2.0_Chr2g0086011, RcHm_v2.0_Chr5g0022921, RcHm_v2.0_Chr7g0224601, RcHm_v2.0_Chr7g0183171, RcHm_v2.0_Chr1g0317811, RcHm_v2.0_Chr6g0249611, RcHm_v2.0_Chr6g0250451, RcHm_v2.0_Chr7g0185981, RcHm_v2.0_Chr1g0328241, RcHm_v2.0_Chr1g0328481, RcHm_v2.0_Chr4g0405831, RcHm_v2.0_Chr4g0429471, RcHm_v2.0_Chr4g0429481, RcHm_v2.0_Chr4g0434701
2. an electron-transfer quinone + sn-glycerol 3-phosphate [in] => an electron-transfer quinol + glycerone phosphate [in] (EC 1.1.5.3; RXN-15745; location: inner membrane (sensu Gram-negative Bacteria))
   no enzyme is linked to this step in the database

Genes (16): RcHm_v2.0_Chr2g0176161, RcHm_v2.0_Chr5g0056171, RcHm_v2.0_Chr2g0086011, RcHm_v2.0_Chr5g0022921, RcHm_v2.0_Chr7g0224601, RcHm_v2.0_Chr7g0183171, RcHm_v2.0_Chr1g0317811, RcHm_v2.0_Chr6g0249611, RcHm_v2.0_Chr6g0250451, RcHm_v2.0_Chr7g0185981, RcHm_v2.0_Chr1g0328241, RcHm_v2.0_Chr1g0328481, RcHm_v2.0_Chr4g0405831, RcHm_v2.0_Chr4g0429471, RcHm_v2.0_Chr4g0429481, RcHm_v2.0_Chr4g0434701

Identifier: PWY-6952
Pathway class: Glycerol Degradation
Linked pathways: glycerone phosphate -> glycolysis I (from glucose 6-phosphate)
Evidence in the reference record: experimental

Summary (from the reference record of this pathway):
Escherichia coli K12 possesses two systems the salvage of glycerophosphoryl diesters, the Glp system and the Ugp system.

In the Glp system, the glpQ gene encodes a periplasmic glycerophosphoryl diester phosphodiesterase (periplasmic GDP) which hydrolyzes deacylated phospholipids to an alcohol and sn-glycerol 3-phosphate. The latter is then transported into the cell by the GlpT transporter. Periplasmic GDP is specific for the glycerophospho- moiety of the substrate, while the alcohol can be any one of several alcohols. This provides the cell with the capability of channeling a wide variety of glycerophosphodiesters into the glpQT-encoded dissimilatory system.

In the Ugp system the diesters are hydrolyzed during transport at the cytoplasmic side of the inner membrane to sn-glycerol 3-phosphate and an alcohol by a cytoplasmic GDP, an enzyme encoded by the ugpQ gene. The Ugp system is induced when the cells are starved for inorganic phospate, which is generates phosphate by the system [PMID 1851953].

In Escherichia coli sn-glycerol 3-phosphate can be further metabolized to glycerone phosphate by either of two membrane-bound enzymes, depending on the growth conditions. The presumed role of this process is the salvage of glycerol and glycerol phosphates generated by the breakdown of phospholipids and triacylglycerol. Under aerobic conditions, a homodimeric aerobic glycerol-3-P dehydrogenase (encoded by the glpD gene) is produced, which can accept either oxygen or nitrate as the electron acceptor [PMID 340460]. Under anaerobic conditions, a different glycerol-3-P dehydrogenase is preferentially expressed. This tri-heteromeric protein complex, which is encoded by the glpACB operon, channels the electrons from sn-glycerol 3-phosphate to either fumarate or nitrate [PMID 3286606].
